tetrahydrofolate biosynthesis II

Organism: Humulus lupulus
Source: HopCyc enzyme list, placed on PMN pathways by enzyme name (computationally predicted pathway/genome database)

Reaction steps:
1. GTP + H2O => H+ + formate + 7,8-dihydroneopterin 3'-triphosphate (EC 3.5.4.16; GTP-CYCLOHYDRO-I-RXN)
   enzyme: GTP cyclohydrolase I, encoded by 002923F.G5
2. 7,8-dihydroneopterin 3'-triphosphate + H2O => H+ + 7,8-dihydroneopterin 3'-phosphate + diphosphate (EC 3.6.1.67; H2NEOPTERINP3PYROPHOSPHOHYDRO-RXN)
   no enzyme is linked to this step in the database
3. 7,8-dihydroneopterin 3'-phosphate + H2O => D-erythro-7,8-dihydroneopterin + phosphate (EC 3.6.1; DIHYDRONEOPTERIN-MONO-P-DEPHOS-RXN)
   no enzyme is linked to this step in the database
4. D-erythro-7,8-dihydroneopterin => glycolaldehyde + 6-(hydroxymethyl)-7,8-dihydropterin (EC 4.1.2.25; H2NEOPTERINALDOL-RXN)
   enzyme: dihydroneopterin aldolase, encoded by 001246F.G9
5. 6-(hydroxymethyl)-7,8-dihydropterin + ATP => H+ + (7,8-dihydropterin-6-yl)methyl diphosphate + AMP (EC 2.7.6.3; H2PTERIDINEPYROPHOSPHOKIN-RXN)
   enzyme: 2-amino-4-hydroxy-6-hydroxymethyldihydropteridine diphosphokinase, encoded by 001215F.G16
6. chorismate + L-glutamine => 4-amino-4-deoxychorismate + L-glutamate (EC 2.6.1.85; PABASYN-RXN)
   enzyme: 4-amino-4-deoxychorismate synthase, encoded by 001222F.G10, 000622F.G11
7. 4-amino-4-deoxychorismate => H+ + 4-aminobenzoate + pyruvate (EC 4.1.3.38; ADCLY-RXN)
   enzyme: aminodeoxychorismate lyase, encoded by 004694F.G5, 001792F.G1, 000173F.G24
8. (7,8-dihydropterin-6-yl)methyl diphosphate + 4-aminobenzoate => 7,8-dihydropteroate + diphosphate (EC 2.5.1.15; H2PTEROATESYNTH-RXN)
   enzyme: dihydropteroate synthase, encoded by 001215F.G16
   follows step 5
9. L-glutamate + 7,8-dihydropteroate + ATP => H+ + 7,8-dihydrofolate monoglutamate + phosphate + ADP (EC 6.3.2.12; DIHYDROFOLATESYNTH-RXN)
   enzyme: dihydrofolate synthetase, encoded by 000692F.G11, 003220F.G6
10. a 7,8-dihydrofolate + NADPH + H+ => a tetrahydrofolate + NADP+ (EC 1.5.1.3; DIHYDROFOLATEREDUCT-RXN)
   enzyme: dihydrofolate reductase, encoded by 000623F.G13, 000026F.G113, 000241F.G1, 002249F.G7
11. a tetrahydrofolate + L-glutamate + ATP => a tetrahydrofolate + ADP + phosphate (EC 6.3.2.17; FOLYLPOLYGLUTAMATESYNTH-RXN)
   enzyme: folylpoly-alpha-glutamate synthetase, encoded by 004989F.G13, 004407F.G8, 000559F.G43, 009755F.G4, 004841F.G3, 004841F.G9, 010378F.G4
12. 5,6,7,8-tetrahydrofolate + L-glutamate + ATP => 2 H+ + THF-L-glutamate + ADP + phosphate (EC 6.3.2.17; RXN-6102)
   enzyme: Tetrahydrofolate synthase, encoded by 004989F.G13, 004407F.G8, 000559F.G43, 009755F.G4, 004841F.G3, 004841F.G9, 010378F.G4
   follows step 10
13. UDP-α-D-glucose + 4-aminobenzoate => p-aminobenzoate-β-D-glucopyranosyl ester + UDP (RXN-6142)
   no enzyme is linked to this step in the database
   follows step 7
14. a 5,10-methenyltetrahydrofolate + H2O <=> an N10-formyltetrahydrofolate + H+ (EC 3.5.4.9; METHENYLTHFCYCLOHYDRO-RXN)
   enzyme: methenyltetrahydrofolate cyclohydrolase, encoded by 000116F.G33, 000086F.G26, 002223F.G31, 000713F.G24
15. an N10-formyltetrahydrofolate + ADP + phosphate <=> a tetrahydrofolate + ATP + formate (EC 6.3.4.3; FORMATETHFLIG-RXN)
   enzyme: formate:tetrahydropteroylpolyglutamate ligase, encoded by 003638F.G14, 001864F.G5, 003638F.G15, 000090F.G55

Genes (29): 002923F.G5, 001246F.G9, 001215F.G16, 001222F.G10, 000622F.G11, 004694F.G5, 001792F.G1, 000173F.G24, 000692F.G11, 003220F.G6, 000623F.G13, 000026F.G113, 000241F.G1, 002249F.G7, 004989F.G13, 004407F.G8, 000559F.G43, 009755F.G4, 004841F.G3, 004841F.G9, 010378F.G4, 000116F.G33, 000086F.G26, 002223F.G31, 000713F.G24, 003638F.G14, 001864F.G5, 003638F.G15, 000090F.G55

Identifier: PWY-3742
Pathway class: Folate Biosynthesis
Evidence in the reference record: computational

Summary (from the reference record of this pathway):
General information: Tetrahydrofolate (vitamin B9) and its derivatives, commonly termed folates, are vital cofactors for enzymes mediating one-carbon-transfer reactions [PMID 9190084] [PMID 10785666]. Folates are involved in a wide range of key metabolic functions including the biosynthesis of methionine, purines, thymidylate and panthotenate. In plants folates are also involved in photorespiration, amino acid metabolism and chloroplastic protein biosynthesis [PMID 11960743] [PMID 12644692]. The fluxes through C1 pathways mediated by folates are especially high for methylated compounds such as the secondary metabolites lignin, alkaloids and betaines and for primary metabolites such as choline, pectine and chlorophyll [PMID 11337394]. Although the biosynthetic steps in microbial folate biosynthesis essentially mirror the plant variant several differences are noteworthy. In contrast to the bacteria pathway (superpathway of tetrahydrofolate biosynthesis and salvage) which predominantly takes place in the cytosol, the plant variant of tetrahydrofolate biosynthesis is split between three subcellular compartments [PMID 11960743]. Several plant enzymes involved in the tetrahydrofolate biosynthesis differ from their microbial counterparts with regard to functionality, regulation and composition [PMID 9190084] [PMID 14745019] [PMID 15500462]. Plants prefer the polyglutamylated forms of folates (compare folate polyglutamylation, folate polyglutamylation II) since the turnover rate of those compounds is markedly increased [PMID 9190084] and meets the high demands for folates as observed in plants [PMID 11960743]. In addition the conjugated forms of folate facilitate the retention of the vitamin within the cell and its subcellular compartments [PMID 1916088]. Bacteria, fungi, and plants synthesize folates de novo, but humans are unable to synthesize folate and need a dietary supply. Lack of folate is the most serious vitamin deficiency decease for humans and results in reduced DNA synthesis and cell division rate. Folates are, to a varying degree, all unstable, due to the oxidative cleavage into pteridine and pPABA glutamate moieties which is additionally promoted by light. The high demand for folate in fundamental metabolic processes and their chemical susceptibility to oxygen and light may be part of the difficulties to prevent folate deficiency even in highly developed countries and has aroused intensive research to genetically engineer the folate biosynthetic pathway. Special information: Folates are tripartite molecules and are made up of pterin, p-aminobenzoate (pABA) and glutamate moieties. In plants the pterin moiety is formed from GTP in the cytosol, which couples to pABA (synthesized in plastids) in mitochondria followed by subsequent glutamylation and reduction steps which may take place in cytosol, mitochondria and plastids [PMID 11960743] [PMID 11752472]. The one-carbon units are either attached to the N-5 of the pterin moiety, to the N-10 of the pAPA moiety or are brigded in between those two (e.g. 5,10-methenyl or methylene-THF). Increased efforts in research to unravel the plant folate biosynthesis have recently resulted in the cloning of the missing plant enzymes - aminodeoxychorismate synthase (ADCS) [PMID 14745019], aminodeoxychorismate lyase (ADC lyase) [PMID 15500462] and dihydroneopterin aldolase (DHN aldolase) [PMID 15107504] [PMID 15165863]completing the enzymatic steps in folate biosynthesis. In the pABA branch a reaction unique to plants has been identified, which reversibly converts pABA to its glucose ester by a cytosolic glucosyltransferase. It has been shown that most of the pAPA in plants exists as glucose ester. Although the physiological function of this reaction remains to be elucidated the glucose ester was proposed to be involved in storage and transportation processes of pAPA [PMID 12668665]. The complete set of folate enzymes is only present in mitochondria. However, the recent discovery that folylpolyglutamate synthases are present in cytosol, mitochondria and plastids with each of them encoded by a different gene in Arabidopsis thaliana [PMID 11752472] points to the fact that at least parts of the pathway can be carried out independently in those compartments. Interestingly, the enzyme hydrolyzing the polyglutamylated folates (γ-glutamyl hydrolase) has been found to be an extracellular enzyme in plants [PMID 8912628]. Consequently, the transport and exact conversion of folates and their derivatives within the different cell compartments and their regulation pattern remains to be clarified before successfully attempting the endeavor to genetically engineer this pathway.
